Pathway: Cyanoamino acid metabolism - Imperialibacter sp. tig00000051
KEGG pathway imp00460
Organism: Imperialibacter sp. tig00000051 (Prokaryotes > Bacteria > Bacteroidota > Imperialibacter)
Projected from a reference pathway through KEGG orthologs, so not all of it need apply to this organism.
Only part of this genome's gene assignments is listed here.
Class: Metabolism > Metabolism of other amino acids

Reactions:
- alpha-Aminopropiononitrile => Alanine. alpha-Aminopropiononitrile + 2 H2O <=> Alanine + Ammonia (R03542, EC 3.5.5.1). Catalysed by nitrilase: ACMVP2_10265.
- gamma-Amino-gamma-cyanobutanoate => Glutamate. gamma-Amino-gamma-cyanobutanoate + 2 H2O <=> Glutamate + Ammonia (R01887, EC 3.5.5.1). Catalysed by nitrilase: ACMVP2_10265.
- Dhurrin => (S)-4-Hydroxymandelonitrile. Dhurrin + H2O <=> (S)-4-Hydroxymandelonitrile + beta-D-Glucose (R10035, EC 3.2.1.21). Catalysed by beta-glucosidase: ACMVP2_15655.
- Glycine <=> L-Serine. 5,10-Methylenetetrahydrofolate + Glycine + H2O <=> Tetrahydrofolate + L-Serine (R00945, EC 2.1.2.1). Catalysed by glycine hydroxymethyltransferase: glyA (ACMVP2_10210).
- Prunasin => Mandelonitrile. Prunasin + H2O <=> Mandelonitrile + D-Glucose (R02558, EC 3.2.1.21). Catalysed by beta-glucosidase: ACMVP2_15655.
- Amygdalin => Prunasin. Prunasin + D-Glucose <=> Amygdalin + H2O (R02985, EC 3.2.1.21). Catalysed by beta-glucosidase: ACMVP2_15655.
- Lotaustralin => (2R)-2-Hydroxy-2-methylbutanenitrile. Lotaustralin + H2O <=> (2R)-2-Hydroxy-2-methylbutanenitrile + beta-D-Glucose (R10039, EC 3.2.1.21). Catalysed by beta-glucosidase: ACMVP2_15655.
- Linamarin => Acetone cyanohydrin. Linamarin + H2O <=> Acetone cyanohydrin + beta-D-Glucose (R10040, EC 3.2.1.21). Catalysed by beta-glucosidase: ACMVP2_15655.
